AGORA2 Enorma massiliensis ERR1022365: Citric acid cycle
Organism: Enorma massiliensis ERR1022365
7 reactions and 4 genes.

1. aconitase (half-reaction A, Citrate hydro-lyase), EC 4.2.1.3
   Citrate <=> cis-Aconitate + Water  (cytosol)
   Genes: ERR1022365.contigs.RAST.CDS.2007 and unknown gene

2. aconitase (half-reaction B, Isocitrate hydro-lyase), EC 4.2.1.3
   cis-Aconitate + Water <=> Isocitrate  (cytosol)
   Genes: unknown gene and ERR1022365.contigs.RAST.CDS.2007

3. isocitrate dehydrogenase NAD, EC 1.1.1.41
   Isocitrate + Nicotinamide adenine dinucleotide <=> 2-Oxoglutarate + Carbon dioxide + Nicotinamide adenine dinucleotide - reduced  (cytosol)
   Genes: ERR1022365.contigs.RAST.CDS.1707

4. fumarate reductase, EC 1.3.99.1
   2-Demethylmenaquinol 8 + Fumarate => 2-Demethylmenaquinone 8 + Succinate  (cytosol)

5. fumarate reductase, EC 1.3.99.1
   Fumarate + Ubiquinol-8 => Ubiquinone-8 + Succinate  (cytosol)

6. Oxaloacetate synthase, reversible, EC 2.3.3.1, 2.3.3.3, 4.1.3.7
   Citrate + Coenzyme A + proton <=> Acetyl-CoA + Water + Oxaloacetate  (cytosol)
   Genes: ERR1022365.contigs.RAST.CDS.1740

7. phosphoenolpyruvate carboxykinase, EC 4.1.1.49
   ATP + Oxaloacetate => ADP + Carbon dioxide + Phosphoenolpyruvate  (cytosol)
   Genes: ERR1022365.contigs.RAST.CDS.410